# Solute transport > carrier-mediated transport > BART superfamily > BASS family > 2-keto acid transporter (BAT)

Organism: Calamus simplicifolius
Source: MapMan bin assignment (PLAZA 5.0)

Genes assigned to this bin (7):
CALSI_Maker00032624, CALSI_Maker00042842, CALSI_Maker00034242, CALSI_Maker00050273, CALSI_Maker00042200, CALSI_Maker00028242, CALSI_Maker00036486

Identifier: 24.2.5.1.1
Parent bin: Solute transport > carrier-mediated transport > BART superfamily > BASS family
